Nitrate reduction (assimilation) in Zoogloea ramigera

Class: Nitrogen metabolism. Proteins placed by automatic annotation (unreviewed entries).

Other members. Genes: ZRA01_19480 (A0A4Y4CSG4), nirB (ZRA01_12160, A0A4Y4CV71)
